L-homocysteine biosynthesis in Melanomma pulvis-pyrius CBS 109.77

Class: Amino-acid biosynthesis. Proteins placed by automatic annotation (unreviewed entries).

Sub-pathway: L-homocysteine from S-adenosyl-L-homocysteine
Step 1 of 1: adenosylhomocysteinase (EC 3.13.2.1). Genes: K505DRAFT_321711 (A0A6A6XR37)
  S-adenosyl-L-homocysteine + H2O = L-homocysteine + adenosine [RHEA:21708]
